MapMan bin: Photosynthesis > photophosphorylation > cytochrome b6/f complex > component PetM/VII
Species: Phyllostachys edulis
Database: MapMan bin assignment (PLAZA 5.0)
Identifier: 1.1.2.7
Parent bin: Photosynthesis > photophosphorylation > cytochrome b6/f complex

Genes assigned to this bin (2):
- PH02Gene17778
- PH02Gene20993
